Proteasomal Pup-dependent pathway in Streptomyces wuyuanensis

Class: Protein degradation. Proteins placed by automatic annotation (unreviewed entries).

Other members. Genes: pup (SAMN05444921_114117, A0A1G9WNT7), prcB (SAMN05444921_114116, A0A1G9WP46), pafA (SAMN05444921_114112, A0A1G9WPG8), prcA (SAMN05444921_114115, A0A1G9WQ08)
